phaeogem Chrysoparadoxa australica: D-xylose degradation IV
Organism: Chrysoparadoxa australica
3 reactions and 4 genes.

1. Glycolate:NAD+ oxidoreductase
   glycolate + NAD+ <-> H+ + NADH + glyoxylate  (cytosol)
   Genes: (C_australica_Contig_370_4_1) or (C_australica_Contig_5323_2_1)

2. L-Malate glyoxylate-lyase (CoA-acetylating)
   acetyl-CoA + H2O + glyoxylate -> H+ + (S)-malate + CoA  (cytosol)
   Genes: C_australica_Contig_327_4_1

3. D-xylo-aldonate dehydratase
   D-xylonate -> H2O + 2-dehydro-3-deoxy-D-pentonate  (cytosol)
   Genes: C_australica_Contig_2515_2_1